Organism: Peribacillus glennii. Proteins placed by automatic annotation (unreviewed entries).

Sub-pathway: heme A from heme O
Step 1 of 1: heme a synthase (EC 1.17.99.9). Genes: ctaA (D0466_11740, A0A372LBY0)
  Fe(II)-heme o + 2 A + H2O = Fe(II)-heme a + 2 AH2 [RHEA:63388]

Pathway: heme A biosynthesis (porphyrin-containing compound metabolism) in Peribacillus glennii.
